Tryptophan metabolism in Holdemanella porci
Subsystem of 2652276.4 (emmamglass/ProbioticsAndWomensHealth), a genome-scale metabolic model of Holdemanella porci. It holds 8 reactions and 7 genes.
The model file names no subsystems; reactions are grouped by the subsystem or pathway that their identifiers have in BiGG, VMH, KEGG or MetaCyc, so a group may be only a fragment of its pathway.
The model names genes by KEGG entries, such as aarg:Aargi30884_10040. These are probably homologs, not this organism's own genes.

reaction | equation | compartment | EC | gene rule | PMID
rxn33432_c: 5-Hydroxyindoleacetaldehyde:NAD+ oxidoreductase | 5-Hydroxyindoleacetaldehyde + H2O + NAD <-> 5-Hydroxyindoleacetate + NADH + 2 H+ | cytosol | 1.2.1.3 | aarg:Aargi30884_10040 | -
rxn31901_c: Indole-3-acetaldehyde:NAD+ oxidoreductase | Indoleacetaldehyde + H2O + NAD <-> Indoleacetate + NADH + 2 H+ | cytosol | 1.2.1.3 | aarg:Aargi30884_10040 | -
rxn34212_c: Arylformamidase | N-Formylkynurenine + H2O <-> L-Kynurenine + Formate + H+ | cytosol | 3.5.1.9 | csb:CLSA_c32120 or ctet:BN906_01979 | -
rxn03362_c: Aryl-formylamine amidohydrolase | 5-Hydroxy-N-formylkynurenine + H2O <-> 5-Hydroxykynurenine + Formate + H+ | cytosol | 3.5.1.9 | csb:CLSA_c32120 or ctet:BN906_01979 | -
rxn00729_c: N-Formylanthranilate amidohydrolase | Formylanthranilate + H2O <-> Anthranilate + Formate + H+ | cytosol | 3.5.1.9 | csb:CLSA_c32120 or ctet:BN906_01979 | -
rxn38702_c: Indole Acetamide Hydrolase | Indole-3-acetamide + H2O -> NH3 + Indoleacetate | cytosol | 3.5.1.4 | vei:Veis_0353 or lagg:B0E33_10030 | -
rxn02084_c: Acetyl-CoA:aralkylamine N-acetyltransferase | Serotonin + Acetyl-CoA -> N-Acetylserotonin + CoA + H+ | cytosol | 2.3.1.87 | jar:G7057_02175 | -
rxn02743_c: 2-Aminomuconate Aminohydrolase | o-Aminomuconate + H2O -> 4-Oxalocrotonate + NH3 | cytosol | 3.5.99.5 | bug:BC1001_3830 | -

Genes: aarg:Aargi30884_10040, csb:CLSA_c32120, ctet:BN906_01979, vei:Veis_0353, lagg:B0E33_10030, jar:G7057_02175, bug:BC1001_3830